MapMan bin: Protein biosynthesis > ribosome biogenesis > large ribosomal subunit (LSU) > LSU proteome > component RPL7a
Species: Lactuca sativa
Database: MapMan bin assignment (PLAZA 5.0)
Identifier: 17.1.2.1.6
Parent bin: Protein biosynthesis > ribosome biogenesis > large ribosomal subunit (LSU) > LSU proteome

Genes assigned to this bin (5):
- Lsat_1_v5_gn_0_7320
- Lsat_1_v5_gn_0_7401
- Lsat_1_v5_gn_1_16101
- Lsat_1_v5_gn_4_115860
- Lsat_1_v5_gn_5_25201
